AT3G46070 targets
Arabidopsis thaliana, PlantRegMap

Family: C2H2
Product: C2H2-type zinc finger family protein
Method: promoter motif matches that lie in conserved elements or pass the FunTFBS conservation filter

Targets with a functional binding site (FunTFBS) (72):
AT1G31450, AT1G50750, AT5G41110, BGAL15, AT1G14549, AT4G05095, AT2G34750, AT2G27670, CYP71B2, GAPC1, MPL1, GATA9, AT1G23220, AT5G05200, La2, AT3G42060, MPK1, BOP2, AT1G55830, AT3G15530, LRL2, DEP, PLDALPHA1, AHBP-1B, AT1G65090,
ERF104, CYP89A2, AT2G29670, AT3G08620, DRT112, YSL7, TIM17-1, AT2G29920, CYCD7;1, AT5G04853, AT2G07170, TPS21, ROXY2, AT1G13380, AT5G06940, AT1G80890, PPK1, AT2G39210, AT1G33102, AT5G54450, AT1G12300, PHS2, AT1G69360, AT4G15620, MIR419,
VIM2, AT1G79890, AT2G35615, AT3G61310, AT3G50720, AT5G48660, AT5G10400, SMT2, AT1G32760, EMB3011, AT5G05210, PPD1, AT1G53070, AT5G59020, AT1G80880, AT5G60670, XTH11, AT5G06440, AT1G15120, HRD, AT1G02370, WRKY57

Targets with a motif in a conserved element (525):
ZAT6, NP1, AT1G50450, LOV1, MT3, HSP17.6A, CIP7, AT3G60380, ATMG01240, AT2G21188, AT3G48970, PUT5, DND1, AT1G11915, AT5G27390, AT3G05700, AT5G51150, OFP15, SPL1, AT1G71500, ARK3, AT5G02815, AT5G24190, AGG3, AT2G33255,
AT4G32290, VIP3, ORP1A, AT3G59680, PP5.2, NAC105, AT5G14550, AT2G13422, AT3G61825, PHT4;1, AT5G03250, IAA9, AT2G33630, RPS9, AT2G26780, UGT76C1, PGAZAT, AT1G77400, AT1G63100, AT2G38090, AT5G60330, AT1G63110, AT3G58150, AT5G02160, AT1G09470,
AFO, RPL27, AT1G74448, AT1G60720, ABCI17, AT2G45590, AT1G19930, AT3G51990, NFD6, AT1G09480, AT3G22440, PSBW, EXL2, AT3G19560, ATK2, AT2G40760, AT5G01881, AT5G10060, LEC2, PEX1, GRF1, AT5G48360, AT2G21760, AT1G64050, NRPB2,
NRT1.8, YUC9, TGA9, ddf2, AT2G24130, AT2G39630, AT3G49220, BPC7, IAA12, AT4G01925, FRA1, AT3G23690, NHD1, ERD3, AFB3, AT2G03505, AT4G19800, AT5G20260, CFIM-25, TRM10, DiT1, ndhI, CAB2, AT3G51370, NPQ1,
AT3G49770, AT1G78020, AT4G37810, AT5G17760, AT1G61255, CYSA, AT5G06270, GOA, STZ, AT5G46105, LBD4, AT4G30250, IQD18, AT5G46170, IMK2, ACS5, AT5G11550, TTL1, AT5G12150, AT5G28150, MYB83, CINV2, AT2G03500, AT1G08440, MRE11,
AT3G53980, ZF3, MIR164c, EMB3111, AT3G02270, KLCR2, AT4G21520, LBD11, PP2-A15, CES101, AT5G14210, AT5G02460, AT2G47500, AT4G37500, AT3G49930, MYB10, CAB3, AT2G33400, AT5G56730, SGS3, AT3G11890, AT5G08780, AT2G45850, AT5G37478, AT1G18740,
RTFL20, MIR156c, AT5G24650, AT1G71680, BCA4, ATP-PRT1, GH9B8, AT4G13600, AT5G45700, AT5G05130, XIC, AT5G24640, AUD1, AT2G41800, XTH9, RIN1, AT5G16550, NHX3, AT3G23160, AT4G00990, PP2A-4, AT3G56760, ATOEP16-2, CLE10, STT3A,
ZFP8, AT1G25480, ABIL1, AT4G22460, SBE2.1, GATA12, AT2G44581, PDE312, AT1G27670, GTL1, PnsL2, HAG2, NUDT10, AT1G05370, AT2G31018, RTFL2, AT4G39140, AT5G38360, NAC103, AT1G78060, PRS3, AT2G01080, Fes1C, AT1G22610, ATGSTF13,
RIF10, AT3G58640, AT3G27250, EXPA15, AT5G14510, AT1G06210, AT5G44350, AT3G16800, AGL95, AT1G80130, IAA13, MS1, DOF4.4, TET4, AT4G34400, PEN3, GRF5, AT5G50340, AT4G18490, AT1G09390, AT1G03390, AT4G18335, AT3G23940, CEF, MAP65-1,
AT5G36210, AT5G25270, AT3G12345, AT1G62050, AT5G25430, AT4G11985, AT1G74929, AT2G37362, EXGT-A3, AT1G19210, AT1G01320, AT4G33130, ESE3, OFP12, RecQl3, AT1G76892, AT4G10630, PDIL1-4, OBP2, HCF243, AT5G22430, ADSS, CLUB, AT5G07640, AT3G61870,
AT5G05840, DUF5, GGPS2, AT5G24600, AT5G43310, AT1G50570, AT1G09730, NRPE5, AT2G43760, ENA, IMS1, MYB63, AT5G27400, AT5G66755, TAF15, AT1G27430, AT3G09470, AT1G47670, AT3G57072, AT3G07620, AT2G31920, AT5G56745, AT1G53860, ZIP4, ARF9,
GUN4, AT1G16680, AT5G15050, G2484-1, AT1G54110, AT4G18570, AT5G56200, AT5G23490, AT1G19485, AT5G10310, AT1G02600, AT3G16160, NCED2, AT3G28690, XIJ, UCP3, SYP43, MHK, AT1G28080, AT5G02550, CBF1, IRX1, AT2G47640, AT2G25830, AE7,
RS31, AT3G45180, AT1G73940, AT3G18410, CKS, ERF12, ANL2, AT5G64680, MIR393a, WRKY25, AT5G04810, XBCP3, FBA2, WOX1, PRHA, AT2G30984, AT3G25590, AT4G23515, QRT1, KAT5, AT1G53345, CCMH, AT5G13970, AT5G20165, AT4G38860,
AT3G56550, AT1G71490, AT4G22770, AT2G05910, AT1G04945, EDR1, MYB120, AT1G31730, CDC20.2, AT1G08410, AT1G34160, AT3G51980, AT2G40260, AT5G63390, AT4G22810, ROPGAP3, CAL, NTMC2T4, AT5G41530, ERD4, RKD2, MIR164a, PIP2;8, AT1G80170, SIAR1,
BIN4, AT4G23040, DEG1, AT4G37483, ATK4, AT4G30130, AT1G21738, AT1G71970, ATXR6, AT3G54830, AT5G27410, AT5G19680, AT2G48090, AT2G28200, AT5G14580, FLA8, AT2G18970, NRT1:2, AT2G33360, AT1G63790, AT3G07210, bZIP42, AT2G32240, AT4G17210, AT5G13980,
MSH7, PARC6, RRTF1, AT1G25510, QC, AT5G18640, WIP3, emb1688, AT1G78890, OVA6, AT5G45472, ATMG00770, PGM3, RUS5, AT3G49310, PIRL4, AT2G33690, AT2G40200, AT1G27570, CYP707A3, TBL13, AT4G29930, AT5G05945, MYB79, AT4G28088,
ABCG39, AT1G67510, AT4G39960, AT1G09740, TAT7, AT4G32460, AT1G29000, AT1G67450, IAA31, AT1G65990, ITN1, AT5G44680, AT1G09410, MYB116, AT3G06070, AT3G06410, TBL39, KCS14, AT4G14120, WNK4, SVR3, IAA11, CYCA2;4, ATP-PRT2, CIP4.1,
AT5G24490, AT3G26370, AT1G21440, DET1, DEK1, AT5G50170, AT5G08770, AT1G27461, TCP1, RLP29, AT3G13898, NAC071, BXL2, AT5G10880, FC2, AT5G44005, TPPE, GATA2, ADT2, AT2G26110, ATMND1, RHA3A, AT3G51670, AT4G33080, RPL12-C,
AT4G25370, AT2G43200, MIR156h, CSLA01, BGLU44, AT3G53190, SP1L1, AT4G38052, SESA2, NAT7, SHM4, AT5G20820, AT4G21720, AT2G41730, AT1G68360, RABE1b, CM2, AT2G40765, AT3G10810, AT3G42725, CP12-2, MYB41, WAVE2, PLA2-ALPHA, AT1G29270,
Tic20-I, EC1.3, PRK, APS2, GAUT11, GPAT1, MOS14, AT2G36570, AT3G26140, AT1G36060, AT1G26170, ACS9, COP9, NPL41, MBD4, AT4G19430, AT1G74450, GCN2, COI1, CESA4, AT1G09400, AT1G10690, HAI1, NIR1, AT1G77610,
AT5G22340, AT5G57310, AT1G10490, AT5G16730, AT2G36280, AT1G56020, AT4G36430, AT1G79950, PP2A, AT1G65230, AT4G22290, AT4G13540, ASL1, BGLU33, NIA2, AT1G04930, AT3G52920, POL, YUC4, AT1G21740, MAP70-1, AT2G33640, AT3G26360, BIM3, SEP4
